Fatty acid beta-oxidation in Croceibacterium salegens

Class: Lipid metabolism. Proteins placed by automatic annotation (unreviewed entries).

Member: 3-hydroxyacyl-CoA dehydrogenase (EC 1.1.1.35). Genes: GRI89_02705 (A0A6I4STR7)
  a (3S)-3-hydroxyacyl-CoA + NAD(+) = a 3-oxoacyl-CoA + NADH + H(+) [RHEA:22432]
